UDP-alpha-D-glucuronate biosynthesis in Parabacteroides goldsteinii dnLKV18

Class: Nucleotide-sugar biosynthesis. Proteins placed by automatic annotation (unreviewed entries).

Sub-pathway: UDP-alpha-D-glucuronate from UDP-alpha-D-glucose
Step 1 of 1: UDP-glucose 6-dehydrogenase (EC 1.1.1.22). Genes: C803_04570 (S0GFK1), C803_03470 (S0GR85), C803_00336 (S0GS09), C803_00424 (S0GV68)
  UDP-alpha-D-glucose + 2 NAD(+) + H2O = UDP-alpha-D-glucuronate + 2 NADH + 3 H(+) [RHEA:23596]
